Purine metabolism in Schizosaccharomyces pombe
Subsystem of Schizosaccharomyces_pombe (Yeast-Species-GEMs, models), a genome-scale metabolic model of Schizosaccharomyces pombe. It holds 67 reactions and 43 genes.

1. adenine deaminase (r_0138), EC 3.5.4.2
   adenine + H+ + H2O -> ammonium + hypoxanthine  (cytoplasm)
   Genes: ADE_SCHPO

2. inosine phosphorylase (r_0951), EC 2.4.2.1
   inosine + phosphate <-> alpha-D-ribose 1-phosphate(2-) + hypoxanthine  (cytoplasm)
   Genes: PNPH_SCHPO

3. phosphopentomutase (r_0907), EC 5.4.2.2, 5.4.2.7
   alpha-D-ribose 1-phosphate(2-) <-> ribose-5-phosphate  (cytoplasm)
   Genes: PGM_SCHPO or PGM3_SCHPO

4. phosphoribosylpyrophosphate synthetase (r_0916), EC 2.7.6.1
   ATP + ribose-5-phosphate -> AMP + H+ + PRPP  (cytoplasm)
   Genes: (KPR1_SCHPO and KPR2_SCHPO) or (KPR2_SCHPO and KPR5_SCHPO)

5. adenine phosphoribosyltransferase (r_0139), EC 2.4.2.7
   adenine + PRPP -> AMP + diphosphate  (cytoplasm)
   Genes: APT_SCHPO

6. phosphoribosylpyrophosphate amidotransferase (r_0915), EC 2.4.2.14
   H2O + L-glutamine + PRPP -> 5-phosphoribosylamine + diphosphate + L-glutamate  (cytoplasm)
   Genes: PUR1_SCHPO

7. phosphoribosylglycinamidine synthetase (r_0914), EC 6.3.3.1, 6.3.4.13
   5-phosphoribosylamine + ATP + L-glycine -> 5-phospho-ribosyl-glycineamide + ADP + H+ + phosphate  (cytoplasm)
   Genes: PUR2_SCHPO

8. glycinamide ribotide transformylase (r_0499), EC 2.1.2.2
   10-formyl-THF + 5-phospho-ribosyl-glycineamide -> 5'-phosphoribosyl-N-formylglycineamide + H+ + THF  (cytoplasm)
   Genes: PUR3_SCHPO

9. 5'-phosphoribosylformyl glycinamidine synthetase (r_0079), EC 6.3.5.3
   5'-phosphoribosyl-N-formylglycineamide + ATP + H2O + L-glutamine -> 5'-phosphoribosyl-N-formylglycineamidine + ADP + H+ + L-glutamate + phosphate  (cytoplasm)
   Genes: PUR4_SCHPO

10. phopshoribosylaminoimidazole synthetase (r_0855), EC 6.3.3.1, 6.3.4.13
   5'-phosphoribosyl-N-formylglycineamidine + ATP -> 5'-phosphoribosyl-5-aminoimidazole + ADP + 2 H+ + phosphate  (cytoplasm)
   Genes: PUR2_SCHPO

11. phosphoribosylaminoimidazole-carboxylase (r_0911), EC 4.1.1.21
   5'-phosphoribosyl-5-aminoimidazole + ATP + CO2 + H2O -> ADP + H+ + phosphate + phosphoribosyl-carboxy-aminoimidazole  (cytoplasm)
   Genes: PUR6_SCHPO

12. phosphoribosyl amino imidazolesuccinocarbozamide synthetase (r_0908), EC 6.3.2.6
   ATP + L-aspartate + phosphoribosyl-carboxy-aminoimidazole -> 5'-phosphoribosyl-4-(N-succinocarboxamide)-5-aminoimidazole + ADP + H+ + phosphate  (cytoplasm)
   Genes: PUR7_SCHPO

13. adenylosuccinate lyase (AICAR) (r_0151), EC 4.3.2.2
   5'-phosphoribosyl-4-(N-succinocarboxamide)-5-aminoimidazole -> AICAR + fumarate  (cytoplasm)
   Genes: PUR8_SCHPO

14. phosphoribosylaminoimidazolecarboxamide formyltransferase (r_0912), EC 2.1.2.3, 3.5.4.10
   10-formyl-THF + AICAR <-> phosphoribosyl-formamido-carboxamide + THF  (cytoplasm)
   Genes: PUR9_SCHPO

15. inosine monophosphate cyclohydrolase (r_0570), EC 2.1.2.3, 3.5.4.10
   phosphoribosyl-formamido-carboxamide <-> H2O + IMP  (cytoplasm)
   Genes: PUR9_SCHPO

16. 5'-nucleotidase (IMP) (r_0077), EC 3.1.3.99
   H2O + IMP -> inosine + phosphate  (cytoplasm)
   Genes: ISN1_SCHPO

17. adenylosuccinate synthase (r_0153), EC 6.3.4.4
   GTP + IMP + L-aspartate -> adenylo-succinate + GDP + 2 H+ + phosphate  (cytoplasm)
   Genes: PURA_SCHPO

18. adenylosuccinate lyase (r_0152), EC 4.3.2.2
   adenylo-succinate <-> AMP + fumarate  (cytoplasm)
   Genes: PUR8_SCHPO

19. IMP dehydrogenase (r_0565), EC 1.1.1.205
   H2O + IMP + NAD -> H+ + NADH + xanthosine-5-phosphate  (cytoplasm)
   Genes: IMDH_SCHPO

20. GMP synthase (r_0514), EC 6.3.5.2
   ATP + H2O + L-glutamine + xanthosine-5-phosphate -> AMP + diphosphate + GMP + 2 H+ + L-glutamate  (cytoplasm)
   Genes: GUAA_SCHPO

21. guanylate kinase (r_0528), EC 2.7.4.8
   ATP + GMP -> ADP + GDP  (cytoplasm)
   Genes: KGUA_SCHPO

22. guanylate kinase (GMP:dATP) (r_0529), EC 2.7.4.8
   dATP + GMP <-> dADP + GDP  (cytoplasm)
   Genes: KGUA_SCHPO

23. nucleoside diphosphate kinase (r_0796), EC 2.7.4.6
   ATP + dADP -> ADP + dATP  (cytoplasm)
   Genes: NDK_SCHPO

24. guanosine phosphorylase (r_0949), EC 2.4.2.1
   guanosine + phosphate <-> alpha-D-ribose 1-phosphate(2-) + guanine  (cytoplasm)
   Genes: PNPH_SCHPO

25. guanine deaminase (r_0526), EC 3.5.4.3
   guanine + H+ + H2O -> 9H-xanthine + ammonium  (cytoplasm)
   Genes: GUAD_SCHPO

26. adenosine deaminase (r_0140), EC 3.5.4.2
   adenosine + H+ + H2O -> ammonium + inosine  (cytoplasm)
   Genes: ADE_SCHPO

27. adenosine kinase (r_0142), EC 2.7.1.20
   adenosine + ATP -> ADP + AMP + H+  (cytoplasm)
   Genes: ADK_SCHPO

28. adenosine monophosphate deaminase (r_0143), EC 3.5.4.6
   AMP + H+ + H2O -> ammonium + IMP  (cytoplasm)
   Genes: AMPD_SCHPO

29. adenylate cyclase (r_0147), EC 4.6.1.1
   ATP -> 3',5'-cyclic AMP + diphosphate  (cytoplasm)
   Genes: CYAA_SCHPO

30. 3',5'-cyclic-nucleotide phosphodiesterase (r_0033), EC 3.1.4.17, 3.1.4.53
   3',5'-cyclic AMP + H2O -> AMP + H+  (cytoplasm)
   Genes: PDE1_SCHPO

31. adenylate kinase (r_0148), EC 2.7.4.3
   AMP + ATP -> 2 ADP  (cytoplasm)
   Genes: KAD6_SCHPO or KAD2_SCHPO

32. allantoate amidinohydrolase (r_0189), EC 3.5.3.4
   allantoate + H2O <-> urea + ureidoglycolic acid  (cytoplasm)
   Genes: ALLC_SCHPO

33. ureidoglycolate hydrolase (r_1076), EC 4.3.2.3
   2 H+ + H2O + ureidoglycolic acid -> 2 ammonium + CO2 + glyoxylate  (cytoplasm)
   Genes: ALLA_SCHPO

34. Ap4A hydrolase (r_0204), EC 3.6.1.29
   H2O + P(1),P(4)-bis(5'-adenosyl) tetraphosphate <-> 2 ADP + 2 H+  (cytoplasm)
   Genes: APH1_SCHPO

35. ATPase, cytosolic (r_0227), EC 3.6.1.5, 3.6.3.6
   ATP [cytoplasm] + H2O [cytoplasm] -> ADP [cytoplasm] + H+ [extracellular] + phosphate [cytoplasm]
   Genes: YND1_SCHPO

36. deoxyadenosine deaminase (r_0328), EC 3.5.4.2
   2'-deoxyadenosine + H+ + H2O -> 2'-deoxyinosine + ammonium  (cytoplasm)
   Genes: ADE_SCHPO

37. deoxyguanylate kinase (dGMP:ATP) (r_0330), EC 2.7.4.8
   ATP + dGMP <-> ADP + dGDP  (cytoplasm)
   Genes: KGUA_SCHPO

38. nucleoside diphosphate kinase (r_0798), EC 2.7.4.6
   ATP + dGDP -> ADP + dGTP  (cytoplasm)
   Genes: NDK_SCHPO

39. nucleoside diphosphatase (r_0788), EC 3.6.1.5
   ADP + H2O -> AMP + H+ + phosphate  (cytoplasm)
   Genes: YND1_SCHPO

40. nucleoside diphosphatase (r_0789), EC 3.6.1.5
   GDP + H2O -> GMP + H+ + phosphate  (cytoplasm)
   Genes: YND1_SCHPO

41. nucleoside diphosphatase (r_0790), EC 3.6.1.5
   H2O + UDP -> H+ + phosphate + UMP  (cytoplasm)
   Genes: YND1_SCHPO

42. nucleoside diphosphate kinase (r_0799), EC 2.7.4.6
   ATP + dTDP -> ADP + dTTP  (cytoplasm)
   Genes: NDK_SCHPO

43. nucleoside diphosphate kinase (r_0800), EC 2.7.4.6
   ATP + GDP -> ADP + GTP  (cytoplasm)
   Genes: NDK_SCHPO

44. nucleoside diphosphate kinase (r_0802), EC 2.7.4.6
   ATP + dIDP <-> ADP + dITP  (cytoplasm)
   Genes: NDK_SCHPO

45. nucleoside diphosphate kinase (r_0803), EC 2.7.4.6
   ATP + dUDP <-> ADP + dUTP  (cytoplasm)
   Genes: NDK_SCHPO

46. nucleoside triphosphatase (r_0804), EC 3.6.1.5
   GTP + H2O -> GDP + H+ + phosphate  (cytoplasm)
   Genes: IF2P_SCHPO or VPS1_SCHPO or DNM1_SCHPO or YND1_SCHPO

47. nucleoside-diphosphate kinase (ATP:UDP) (r_0811), EC 2.7.4.6
   ATP + UDP -> ADP + UTP  (cytoplasm)
   Genes: NDK_SCHPO

48. nucleoside triphosphatase (r_0805), EC 3.6.1.5
   H2O + UTP -> H+ + phosphate + UDP  (cytoplasm)
   Genes: YND1_SCHPO

49. phosphoglucomutase (r_0888), EC 5.4.2.2
   D-glucose 6-phosphate <-> D-glucose 1-phosphate  (cytoplasm)
   Genes: PGM_SCHPO

50. purine-nucleoside phosphorylase (r_0943), EC 2.4.2.1, 2.4.2.28, 3.2.2.3
   nicotinamide ribose + phosphate -> alpha-D-ribose 1-phosphate(2-) + H+ + nicotinamide  (cytoplasm)
   Genes: YD62_SCHPO and MTAP_SCHPO and PNPH_SCHPO

51. guanosine phosphorylase (r_0950), EC 2.4.2.1
   guanosine + phosphate <-> alpha-D-ribose 1-phosphate(2-) + guanine  (mitochondrion)
   Genes: PNPH_SCHPO

52. pyruvate kinase (r_0962), EC 2.7.1.40
   ADP + H+ + phosphoenolpyruvate -> ATP + pyruvate  (cytoplasm)
   Genes: KPYK_SCHPO

53. ribonucleotide reductase (r_0974), EC 1.17.4.1
   ADP + TRX1 -> dADP + H2O + TRX1 disulphide  (cytoplasm)
   Genes: RIR1_SCHPO or RIR2_SCHPO

54. ribonucleotide reductase (r_0975), EC 1.17.4.1
   ADP + TRX1 -> dADP + H2O + TRX1 disulphide  (nucleus)
   Genes: RIR1_SCHPO or RIR2_SCHPO

55. ribonucleotide reductase (r_0977), EC 1.17.4.1
   CDP + TRX1 -> dCDP + H2O + TRX1 disulphide  (nucleus)
   Genes: RIR1_SCHPO or RIR2_SCHPO

56. ribonucleotide reductase (r_0978), EC 1.17.4.1
   GDP + TRX1 -> dGDP + H2O + TRX1 disulphide  (cytoplasm)
   Genes: RIR1_SCHPO or RIR2_SCHPO

57. ribonucleotide reductase (r_0979), EC 1.17.4.1
   GDP + TRX1 -> dGDP + H2O + TRX1 disulphide  (nucleus)
   Genes: RIR1_SCHPO or RIR2_SCHPO

58. sulfate adenylyltransferase (r_1025), EC 2.7.7.4
   ATP + H+ + sulphate -> 5'-adenylyl sulfate + diphosphate  (cytoplasm)
   Genes: MET3_SCHPO

59. adenylyl-sulfate kinase (r_0154), EC 2.7.1.25
   5'-adenylyl sulfate + ATP -> 3'-phospho-5'-adenylyl sulfate + ADP + H+  (cytoplasm)
   Genes: KAPS_SCHPO

60. nucleoside diphosphatase (r_0792), EC 3.6.1.5
   CDP + H2O -> CMP + H+ + phosphate  (cytoplasm)
   Genes: YND1_SCHPO

61. nucleoside diphosphatase (r_0793), EC 3.6.1.5
   H2O + IDP -> H+ + IMP + phosphate  (cytoplasm)
   Genes: YND1_SCHPO

62. nucleoside diphosphate kinase (r_0795), EC 2.7.4.6
   ATP + CDP -> ADP + CTP  (cytoplasm)
   Genes: NDK_SCHPO

63. nucleoside triphosphatase (r_0806), EC 3.6.1.5
   CTP + H2O -> CDP + H+ + phosphate  (cytoplasm)
   Genes: YND1_SCHPO

64. ribonucleotide reductase (r_0976), EC 1.17.4.1
   CDP + TRX1 -> dCDP + H2O + TRX1 disulphide  (cytoplasm)
   Genes: RIR1_SCHPO or RIR2_SCHPO

65. nucleoside diphosphate kinase (r_0797), EC 2.7.4.6
   ATP + dCDP -> ADP + dCTP  (cytoplasm)
   Genes: NDK_SCHPO

66. nucleoside diphosphate kinase (r_0801), EC 2.7.4.6
   ATP + IDP -> ADP + ITP  (cytoplasm)
   Genes: NDK_SCHPO

67. nucleoside triphosphatase (r_0807), EC 3.6.1.5
   H2O + ITP -> H+ + IDP + phosphate  (cytoplasm)
   Genes: YND1_SCHPO

Genes: PDE1_SCHPO, ISN1_SCHPO, PUR4_SCHPO, ADE_SCHPO, APT_SCHPO, ADK_SCHPO, AMPD_SCHPO, CYAA_SCHPO, KAD6_SCHPO, KAD2_SCHPO, PUR8_SCHPO, PURA_SCHPO, KAPS_SCHPO, ALLC_SCHPO, APH1_SCHPO, YND1_SCHPO, KGUA_SCHPO, PUR3_SCHPO, GUAA_SCHPO, GUAD_SCHPO, IMDH_SCHPO, PUR9_SCHPO, NDK_SCHPO, IF2P_SCHPO, VPS1_SCHPO, DNM1_SCHPO, PUR2_SCHPO, PGM_SCHPO, PGM3_SCHPO, PUR7_SCHPO, PUR6_SCHPO, PUR1_SCHPO, KPR1_SCHPO, KPR2_SCHPO, KPR5_SCHPO, YD62_SCHPO, MTAP_SCHPO, PNPH_SCHPO, KPYK_SCHPO, RIR1_SCHPO, RIR2_SCHPO, MET3_SCHPO, ALLA_SCHPO